Degradation of flavonoids - Corynebacterium kroppenstedtii
KEGG pathway ckp00946
Organism: Corynebacterium kroppenstedtii (Prokaryotes > Bacteria > Actinomycetota > Corynebacterium)
Derived from the reference map by orthology, which does not show that the pathway is active here.
Class: Metabolism > Biosynthesis of other secondary metabolites

Reactions:
Daidzin => Daidzein. Daidzin + H2O <=> Daidzein + beta-D-Glucose (R13051, EC 3.2.1.21). Catalysed by beta-glucosidase: bgl (ckrop_1985).
Genistin => Genistein. Genistin + H2O <=> Genistein + beta-D-Glucose (R13052, EC 3.2.1.21). Catalysed by beta-glucosidase: bgl.
Isoquercitrin => Quercetin. Isoquercitrin + H2O <=> Quercetin + beta-D-Glucose (R13065, EC 3.2.1.21). Catalysed by beta-glucosidase: bgl.
Naringenin 7-O-beta-D-glucoside => Naringenin. Naringenin 7-O-beta-D-glucoside + H2O <=> Naringenin + beta-D-Glucose (R13081, EC 3.2.1.21). Catalysed by beta-glucosidase: bgl.
